IMP biosynthesis via de novo pathway in Leishmania panamensis

Class: Purine metabolism. Proteins placed by automatic annotation (unreviewed entries).

Sub-pathway: 5-amino-1-(5-phospho-D-ribosyl)imidazole-4-carboxamide from 5-amino-1-(5-phospho-D-ribosyl)imidazole-4-carboxylate
Step 2 of 2: adenylosuccinate lyase (EC 4.3.2.2). Genes: ASL (LPMP_040410, A0A088RHB2)
  (2S)-2-[5-amino-1-(5-phospho-beta-D-ribosyl)imidazole-4-carboxamido]succinate = 5-amino-1-(5-phospho-beta-D-ribosyl)imidazole-4-carboxamide + fumarate [RHEA:23920]
  N(6)-(1,2-dicarboxyethyl)-AMP = fumarate + AMP [RHEA:16853]
